A KEGG organism pathway
Organism: Anopheles marshallii (Eukaryotes > Animals > Insects > Diptera)
Projected from a reference pathway through KEGG orthologs, so not all of it need apply to this organism.
Only part of this genome's gene assignments is listed here.

## Reaction sequence 1
1. L-Leucine <=> 4-Methyl-2-oxopentanoate. L-Leucine + 2-Oxoglutarate <=> 4-Methyl-2-oxopentanoate + L-Glutamate (R01090, EC 2.6.1.42). Catalysed by branched-chain amino acid aminotransferase: Bcat (128717917).
2. 4-Methyl-2-oxopentanoate + Enzyme N6-(lipoyl)lysine => [Dihydrolipoyllysine-residue (2-methylpropanoyl)transferase] S-(3-methylbutanoyl)dihydrolipoyllysine. 4-Methyl-2-oxopentanoate + Thiamin diphosphate <=> 3-Methyl-1-hydroxybutyl-ThPP + CO2 (R07601, EC 1.2.4.4). Catalysed by 2-oxoisovalerate dehydrogenase E1 component subunit alpha: BckdhA (128708220); 2-oxoisovalerate dehydrogenase E1 component subunit beta: BckdhB (128711770). Then: 3-Methyl-1-hydroxybutyl-ThPP + Enzyme N6-(lipoyl)lysine <=> [Dihydrolipoyllysine-residue (2-methylpropanoyl)transferase] S-(3-methylbutanoyl)dihydrolipoyllysine + Thiamin diphosphate (R07602, EC 1.2.4.4). Catalysed by 2-oxoisovalerate dehydrogenase E1 component subunit alpha: BckdhA; 2-oxoisovalerate dehydrogenase E1 component subunit beta: BckdhB.
3. [Dihydrolipoyllysine-residue (2-methylpropanoyl)transferase] S-(3-methylbutanoyl)dihydrolipoyllysine => 3-Methylbutanoyl-CoA + Enzyme N6-(dihydrolipoyl)lysine. 3-Methylbutanoyl-CoA + Enzyme N6-(dihydrolipoyl)lysine <=> CoA + [Dihydrolipoyllysine-residue (2-methylpropanoyl)transferase] S-(3-methylbutanoyl)dihydrolipoyllysine (R04097, EC 2.3.1.168). Catalysed by 2-oxoisovalerate dehydrogenase E2 component (dihydrolipoyl transacylase): Dbct (128719672).
4. Enzyme N6-(dihydrolipoyl)lysine => Enzyme N6-(lipoyl)lysine. Enzyme N6-(dihydrolipoyl)lysine + NAD+ <=> Enzyme N6-(lipoyl)lysine + NADH + H+ (R07618, EC 1.8.1.4). Catalysed by dihydrolipoyl dehydrogenase: 128708408.
5. From the product of step 3: 3-Methylbutanoyl-CoA => 3-Methylcrotonyl-CoA. 3-Methylbutanoyl-CoA + FAD <=> 3-Methylcrotonyl-CoA + FADH2 (R04095, EC 1.3.8.7). Catalysed by acyl-CoA dehydrogenase: Mcad (128711341).
6. 3-Methylcrotonyl-CoA => 3-Methylglutaconyl-CoA. ATP + 3-Methylcrotonyl-CoA + HCO3- <=> ADP + Orthophosphate + 3-Methylglutaconyl-CoA (R04138, EC 6.4.1.4). Catalysed by 3-methylcrotonyl-CoA carboxylase alpha subunit: Mccc1 (128713745); 3-methylcrotonyl-CoA carboxylase beta subunit: Mccc2 (128707813).
7. 3-Methylglutaconyl-CoA <=> (S)-3-Hydroxy-3-methylglutaryl-CoA. (S)-3-Hydroxy-3-methylglutaryl-CoA <=> 3-Methylglutaconyl-CoA + H2O (R02085, EC 4.2.1.18). Catalysed by methylglutaconyl-CoA hydratase: 128719885.
8. (S)-3-Hydroxy-3-methylglutaryl-CoA => Acetoacetate. (S)-3-Hydroxy-3-methylglutaryl-CoA <=> Acetyl-CoA + Acetoacetate (R01360, EC 4.1.3.4). Catalysed by hydroxymethylglutaryl-CoA lyase: 128711415.

## Further reactions
- 3-Methyl-2-oxobutanoic acid + Thiamin diphosphate => 2-Methyl-1-hydroxypropyl-ThPP. 3-Methyl-2-oxobutanoic acid + Thiamin diphosphate <=> 2-Methyl-1-hydroxypropyl-ThPP + CO2 (R07599, EC 1.2.4.4). Catalysed by 2-oxoisovalerate dehydrogenase E1 component subunit alpha: BckdhA; 2-oxoisovalerate dehydrogenase E1 component subunit beta: BckdhB.
- 2-Methyl-1-hydroxypropyl-ThPP + Enzyme N6-(lipoyl)lysine <=> [Dihydrolipoyllysine-residue (2-methylpropanoyl)transferase] S-(2-methylpropanoyl)dihydrolipoyllysine + Thiamin diphosphate (R07600, EC 1.2.4.4). Catalysed by 2-oxoisovalerate dehydrogenase E1 component subunit alpha: BckdhA; 2-oxoisovalerate dehydrogenase E1 component subunit beta: BckdhB.
- (S)-3-Methyl-2-oxopentanoic acid + Thiamin diphosphate => 2-Methyl-1-hydroxybutyl-ThPP. (S)-3-Methyl-2-oxopentanoic acid + Thiamin diphosphate <=> 2-Methyl-1-hydroxybutyl-ThPP + CO2 (R07603, EC 1.2.4.4). Catalysed by 2-oxoisovalerate dehydrogenase E1 component subunit alpha: BckdhA; 2-oxoisovalerate dehydrogenase E1 component subunit beta: BckdhB.
- Enzyme N6-(lipoyl)lysine + 2-Methyl-1-hydroxybutyl-ThPP => [Dihydrolipoyllysine-residue (2-methylpropanoyl)transferase] S-(2-methylbutanoyl)dihydrolipoyllysine + Thiamin diphosphate. 2-Methyl-1-hydroxybutyl-ThPP + Enzyme N6-(lipoyl)lysine <=> [Dihydrolipoyllysine-residue (2-methylpropanoyl)transferase] S-(2-methylbutanoyl)dihydrolipoyllysine + Thiamin diphosphate (R07604, EC 1.2.4.4). Catalysed by 2-oxoisovalerate dehydrogenase E1 component subunit alpha: BckdhA; 2-oxoisovalerate dehydrogenase E1 component subunit beta: BckdhB.
- [Dihydrolipoyllysine-residue (2-methylpropanoyl)transferase] S-(2-methylbutanoyl)dihydrolipoyllysine => (S)-2-Methylbutanoyl-CoA + Enzyme N6-(dihydrolipoyl)lysine. (S)-2-Methylbutanoyl-CoA + Enzyme N6-(dihydrolipoyl)lysine <=> CoA + [Dihydrolipoyllysine-residue (2-methylpropanoyl)transferase] S-(2-methylbutanoyl)dihydrolipoyllysine (R03174, EC 2.3.1.168). Catalysed by 2-oxoisovalerate dehydrogenase E2 component (dihydrolipoyl transacylase): Dbct.
- (S)-2-Methylbutanoyl-CoA => 2-Methylbut-2-enoyl-CoA. (S)-2-Methylbutanoyl-CoA + Acceptor <=> 2-Methylbut-2-enoyl-CoA + Reduced acceptor (R03172, EC 1.3.8.1, 1.3.8.5, 1.3.8.7). Catalysed by butyryl-CoA dehydrogenase: Arc42 (128719375); acyl-CoA dehydrogenase: Mcad; short-chain 2-methylacyl-CoA dehydrogenase: 128714085.
- 2-Methylbut-2-enoyl-CoA => (2S,3S)-3-Hydroxy-2-methylbutanoyl-CoA. (2S,3S)-3-Hydroxy-2-methylbutanoyl-CoA <=> 2-Methylbut-2-enoyl-CoA + H2O (R04204, EC 4.2.1.17). Catalysed by enoyl-CoA hydratase: Echs1 (128719206); enoyl-CoA hydratase / long-chain 3-hydroxyacyl-CoA dehydrogenase: Mtpalpha (128711362).
- (2S,3S)-3-Hydroxy-2-methylbutanoyl-CoA <=> 2-Methylacetoacetyl-CoA. (2S,3S)-3-Hydroxy-2-methylbutanoyl-CoA + NAD+ <=> 2-Methylacetoacetyl-CoA + NADH + H+ (R04203, EC 1.1.1.178, 1.1.1.35). Catalysed by 3-hydroxyacyl-CoA dehydrogenase / 3-hydroxy-2-methylbutyryl-CoA dehydrogenase: scu (128707205).
- 2-Methylacetoacetyl-CoA => Propanoyl-CoA + Acetyl-CoA. Propanoyl-CoA + Acetyl-CoA <=> CoA + 2-Methylacetoacetyl-CoA (R00927, EC 2.3.1.16). Catalysed by acetyl-CoA acyltransferase 2: yip2 (128714161); acetyl-CoA acyltransferase: Mtpbeta (128719014).
- Acetyl-CoA <=> Acetoacetyl-CoA. 2 Acetyl-CoA <=> CoA + Acetoacetyl-CoA (R00238, EC 2.3.1.16). Catalysed by acetyl-CoA acyltransferase 2: yip2; acetyl-CoA acyltransferase: Mtpbeta.
- Acetyl-CoA + Acetoacetyl-CoA => (S)-3-Hydroxy-3-methylglutaryl-CoA. (S)-3-Hydroxy-3-methylglutaryl-CoA + CoA <=> Acetyl-CoA + H2O + Acetoacetyl-CoA (R01978, EC 2.3.3.10). Catalysed by hydroxymethylglutaryl-CoA synthase: 128715753.
- [Dihydrolipoyllysine-residue (2-methylpropanoyl)transferase] S-(2-methylpropanoyl)dihydrolipoyllysine => 2-Methylpropanoyl-CoA + Enzyme N6-(dihydrolipoyl)lysine. 2-Methylpropanoyl-CoA + Enzyme N6-(dihydrolipoyl)lysine <=> CoA + [Dihydrolipoyllysine-residue (2-methylpropanoyl)transferase] S-(2-methylpropanoyl)dihydrolipoyllysine (R02662, EC 2.3.1.168). Catalysed by 2-oxoisovalerate dehydrogenase E2 component (dihydrolipoyl transacylase): Dbct.
- 2-Methylpropanoyl-CoA => 2-Methylprop-2-enoyl-CoA. 2-Methylpropanoyl-CoA + Acceptor <=> 2-Methylprop-2-enoyl-CoA + Reduced acceptor (R02661, EC 1.3.8.1, 1.3.8.5, 1.3.8.7). Catalysed by butyryl-CoA dehydrogenase: Arc42; acyl-CoA dehydrogenase: Mcad; short-chain 2-methylacyl-CoA dehydrogenase: 128714085.
- 2-Methylprop-2-enoyl-CoA => (S)-3-Hydroxyisobutyryl-CoA. 2-Methylprop-2-enoyl-CoA + H2O <=> (S)-3-Hydroxyisobutyryl-CoA (R04224, EC 4.2.1.17). Catalysed by enoyl-CoA hydratase: Echs1; enoyl-CoA hydratase / long-chain 3-hydroxyacyl-CoA dehydrogenase: Mtpalpha.
- (S)-3-Hydroxyisobutyryl-CoA => (S)-3-Hydroxyisobutyrate. (S)-3-Hydroxyisobutyryl-CoA + H2O <=> CoA + (S)-3-Hydroxyisobutyrate (R05064, EC 3.1.2.4). Catalysed by 3-hydroxyisobutyryl-CoA hydrolase: Hibch (128715953).
- (S)-3-Hydroxyisobutyrate <=> (S)-Methylmalonate semialdehyde. (S)-3-Hydroxyisobutyrate + NAD+ <=> (S)-Methylmalonate semialdehyde + NADH + H+ (R05066, EC 1.1.1.31). Catalysed by 3-hydroxyisobutyrate/3-hydroxypropionate dehydrogenase: 128711109.
- (S)-Methylmalonate semialdehyde => Methylmalonate. (S)-Methylmalonate semialdehyde + NAD+ + H2O <=> Methylmalonate + NADH + H+ (R03869, EC 1.2.1.3). Catalysed by aldehyde dehydrogenase (NAD+): 128709348, 128715471; aldehyde dehydrogenase family 7 member A1: Aldh7A1 (128707463).
- Methylmalonate => (R)-Methylmalonyl-CoA. Methylmalonate + CoA + ATP <=> (R)-Methylmalonyl-CoA + AMP + Diphosphate (R03383, EC 6.2.1.-). Catalysed by malonyl-CoA/methylmalonyl-CoA synthetase: Acsf3 (128707073).
- 3-Methylcrotonyl-CoA <=> 3-Hydroxyisovaleryl-CoA. 3-Hydroxyisovaleryl-CoA <=> 3-Methylcrotonyl-CoA + H2O (R04137, EC 4.2.1.17). Catalysed by enoyl-CoA hydratase: Echs1; enoyl-CoA hydratase / long-chain 3-hydroxyacyl-CoA dehydrogenase: Mtpalpha.
- Acetoacetate <=> Acetoacetyl-CoA. Succinyl-CoA + Acetoacetate <=> Succinate + Acetoacetyl-CoA (R00410, EC 2.8.3.5). Catalysed by 3-oxoacid CoA-transferase: SCOT (128713353).
- L-Valine <=> 3-Methyl-2-oxobutanoic acid. L-Valine + 2-Oxoglutarate <=> 3-Methyl-2-oxobutanoic acid + L-Glutamate (R01214, EC 2.6.1.42). Catalysed by branched-chain amino acid aminotransferase: Bcat.
- (R)-3-Amino-2-methylpropanoate <=> 2-Methyl-3-oxopropanoate. (R)-3-Amino-2-methylpropanoate + Pyruvate <=> 2-Methyl-3-oxopropanoate + L-Alanine (R02050, EC 2.6.1.40). Catalysed by alanine-glyoxylate transaminase / (R)-3-amino-2-methylpropionate-pyruvate transaminase: 128719248.
- 2-Methyl-3-oxopropanoate => Propanoyl-CoA. 2-Methyl-3-oxopropanoate + CoA + NAD+ <=> Propanoyl-CoA + CO2 + NADH + H+ (R00922, EC 1.2.1.27). Catalysed by malonate-semialdehyde dehydrogenase (acetylating) / methylmalonate-semialdehyde dehydrogenase: 128709924.
- L-Isoleucine <=> (S)-3-Methyl-2-oxopentanoic acid. L-Isoleucine + 2-Oxoglutarate <=> (S)-3-Methyl-2-oxopentanoic acid + L-Glutamate (R02199, EC 2.6.1.42). Catalysed by branched-chain amino acid aminotransferase: Bcat.
- L-3-Aminoisobutanoate <=> (S)-Methylmalonate semialdehyde. L-3-Aminoisobutanoate + 2-Oxoglutarate <=> (S)-Methylmalonate semialdehyde + L-Glutamate (R04188, EC 2.6.1.22). Catalysed by 4-aminobutyrate aminotransferase / (S)-3-amino-2-methylpropionate transaminase: Gabat (128711720).

Name of this pathway: Valine, leucine and isoleucine degradation - Anopheles marshallii
KEGG pathway amrs00280
Class: Metabolism > Amino acid metabolism

## Modules complete in this genome
- Leucine degradation, leucine => acetoacetate + acetyl-CoA (M00036)
